Organism: Burkholderia singularis. Proteins placed by automatic annotation (unreviewed entries).

Sub-pathway: alpha-ribazole from 5,6-dimethylbenzimidazole
Step 1 of 2: nicotinate-nucleotide--dimethylbenzimidazole phosphoribosyltransferase (EC 2.4.2.21). Genes: cobT (WS67_22815, A0A118DLN6)
  5,6-dimethylbenzimidazole + nicotinate beta-D-ribonucleotide = alpha-ribazole 5'-phosphate + nicotinate + H(+) [RHEA:11196]

Pathway: alpha-ribazole biosynthesis (nucleoside biosynthesis) in Burkholderia singularis.
